Nucleotide metabolism > purines > catabolism > ureidoglycine aminohydrolase
Triticum turgidum, MapMan bin assignment (PLAZA 5.0)

Identifier: 6.1.5.9
Parent bin: Nucleotide metabolism > purines > catabolism

Genes assigned to this bin (2):
- TRITD2Av1G111870
- TRITD2Bv1G111660
